Terpenoid backbone biosynthesis in Brevibacillus borstelensis AK1
Subsystem of AGORA2 Brevibacillus borstelensis AK1, a genome-scale metabolic model of Brevibacillus borstelensis AK1, version 2.01. It holds 14 reactions and 9 genes.

1. 1-deoxy-D-xylulose 5-phosphate synthase, EC 4.1.3.37
   Glyceraldehyde 3-phosphate + H+ + Pyruvate -> CO2 + 1-deoxy-D-xylulose 5-phosphate  (cytosol)
   Genes: 1300222.3.1419.peg

2. 1-deoxy-D-xylulose reductoisomerase, reversible, EC 1.1.1.267
   1-deoxy-D-xylulose 5-phosphate + H+ + NADPH <-> 2-C-methyl-D-erythritol 4-phosphate + NADP+  (cytosol)
   Genes: g.31926.CDS.51

3. 2-C-methyl-D-erythritol 4-phosphate cytidylyltransferase, EC 2.7.7.60
   2-C-methyl-D-erythritol 4-phosphate + CTP + H+ -> 4-(cytidine 5-diphospho)-2-C-methyl-D-erythritol + Diphosphate  (cytosol)
   Genes: g.31926.CDS.4658

4. 4-(cytidine 5-diphospho)-2-C-methyl-D-erythritol kinase, EC 2.7.1.148
   4-(cytidine 5-diphospho)-2-C-methyl-D-erythritol + ATP -> 2-phospho-4-(cytidine 5-diphospho)-2-C-methyl-D-erythritol + ADP + H+  (cytosol)
   Genes: g.31926.CDS.4849

5. 2-C-methyl-D-erythritol 2,4-cyclodiphosphate synthase, EC 4.6.1.12
   2-phospho-4-(cytidine 5-diphospho)-2-C-methyl-D-erythritol -> 2-C-methyl-D-erythritol 2,4-cyclodiphosphate + CMP  (cytosol)
   Genes: g.31926.CDS.4733

6. 2C-methyl-D-erythritol 2,4 cyclodiphosphate dehydratase, EC 1.17.7.1
   2-C-methyl-D-erythritol 2,4-cyclodiphosphate + NADH -> 1-hydroxy-2-methyl-2-(E)-butenyl 4-diphosphate + H2O + NAD+  (cytosol)
   Genes: g.31926.CDS.680

7. 1-hydroxy-2-methyl-2-(E)-butenyl 4-diphosphate reductase (dmpp), EC 1.17.1.2
   1-hydroxy-2-methyl-2-(E)-butenyl 4-diphosphate + H+ + NADH -> Dimethylallyl diphosphate + H2O + NAD+  (cytosol)
   Genes: g.31926.CDS.4250

8. 4-hydroxy-3-methylbut-2-enyl diphosphate reductase (NADP), reversible, EC 1.17.1.2
   1-hydroxy-2-methyl-2-(E)-butenyl 4-diphosphate + H+ + NADPH <-> Dimethylallyl diphosphate + H2O + NADP+  (cytosol)
   Genes: g.31926.CDS.4250

9. 1-hydroxy-2-methyl-2-(E)-butenyl 4-diphosphate reductase (ipdp), EC 1.17.1.2
   1-hydroxy-2-methyl-2-(E)-butenyl 4-diphosphate + H+ + NADH -> H2O + Isopentenyl diphosphate + NAD+  (cytosol)
   Genes: g.31926.CDS.4250

10. geranylgeranyltranstransferase, EC 2.5.1.81
   2-trans,6-trans,10-trans-geranylgeranyl diphosphate(3-) + Isopentenyl diphosphate -> all-trans-Pentaprenyl diphosphate + Diphosphate  (cytosol)
   Genes: g.31926.CDS.1781 or g.31926.CDS.1478

11. trans-pentaprenyltranstransferase, EC 2.5.1.90
   Isopentenyl diphosphate + all-trans-Pentaprenyl diphosphate -> all-trans-Hexaprenyl diphosphate + Diphosphate  (cytosol)
   Genes: g.31926.CDS.1781 or g.31926.CDS.1478

12. trans-hexaprenyltranstransferase, EC 2.5.1.30
   all-trans-Hexaprenyl diphosphate + Isopentenyl diphosphate -> all-trans-Heptaprenyl diphosphate + Diphosphate  (cytosol)
   Genes: g.31926.CDS.1478 and g.31926.CDS.1781

13. all-trans-Heptaprenyltransferase, EC 2.5.1.90
   all-trans-Heptaprenyl diphosphate + Isopentenyl diphosphate -> all-trans-Octaprenyl diphosphate + Diphosphate  (cytosol)

14. isopentenyl-diphosphateNAD(P)+ oxidoreductase, EC 1.17.1.2
   1-hydroxy-2-methyl-2-(E)-butenyl 4-diphosphate + H+ + NADPH -> H2O + Isopentenyl diphosphate + NADP+  (cytosol)
   Genes: g.31926.CDS.4250